EMBL GEMs Polycyclovorans algicola TG408: Transport, Outer Membrane Porin
Organism: Polycyclovorans algicola TG408
56 reactions and 4 genes.
The model file names no subsystems; reactions are grouped by the subsystem or pathway that their identifiers have in BiGG, VMH, KEGG or MetaCyc, so a group may be only a fragment of its pathway.

- Acetoacetate [extracellular space] ⇌ Acetoacetate [periplasm]. Acetoacetate transport via diffusion (extracellular to periplasm), no gene assigned.
- Acetate [extracellular space] ⇌ Acetate [periplasm]. Acetate transport via diffusion (extracellular to periplasm), encoded by WP_084155029.1 or WP_084155053.1.
- N-Acetyl-D-glucosamine(anhydrous)N-Acetylmuramic acid [extracellular space] ⇌ N-Acetyl-D-glucosamine(anhydrous)N-Acetylmuramic acid [periplasm]. GlcNAc-anhMurNAc transport via diffusion (extracellular to periplasm), no gene assigned.
- L-Arginine [extracellular space] ⇌ L-Arginine [periplasm]. L-arginine transport via diffusion (extracellular to periplasm), no gene assigned.
- L-Aspartate [extracellular space] ⇌ L-Aspartate [periplasm]. L-aspartate transport via diffusion (extracellular to periplasm), no gene assigned.
- Butyrate (n-C4:0) [extracellular space] ⇌ Butyrate (n-C4:0) [periplasm]. Butyrate transport via diffusion (extracellular to periplasm), encoded by WP_084155029.1 or WP_084155053.1.
- Calcium [extracellular space] ⇌ Calcium [periplasm]. Calcium (Ca+2) transport via diffusion (extracellular to periplasm) (EC 3.6.3.8), encoded by WP_084155029.1 or WP_084155053.1.
- Cadmium [extracellular space] ⇌ Cadmium [periplasm]. Cadmium (Cd+2) transport via diffusion (extracellular to periplasm), encoded by WP_084155029.1 or WP_084155053.1.
- Choline [extracellular space] ⇌ Choline [periplasm]. Choline transport via diffusion (extracellular to periplasm), no gene assigned.
- Chloride [extracellular space] ⇌ Chloride [periplasm]. Chloride (Cl-1) transport via diffusion (extracellular to periplasm), encoded by WP_084155029.1 or WP_084155053.1.
- CO2 [extracellular space] ⇌ CO2 [periplasm]. CO2 transport via diffusion (extracellular to periplasm), encoded by WP_084155029.1 or WP_084155053.1.
- Co2+ [extracellular space] ⇌ Co2+ [periplasm]. Cobalt (Co+2) transport via diffusion (extracellular to periplasm), encoded by WP_084155029.1 or WP_084155053.1.
- Cu2+ [extracellular space] ⇌ Cu2+ [periplasm]. Copper (Cu+2) transport via diffusion (extracellular to periplasm), encoded by WP_084155029.1 or WP_084155053.1.
- Cu+ [extracellular space] ⇌ Cu+ [periplasm]. Copper (Cu+1) transport via diffusion (extracellular to periplasm), encoded by WP_084155029.1 or WP_084155053.1.
- L-Cysteine [extracellular space] ⇌ L-Cysteine [periplasm]. L-cysteine transport via diffusion (extracellular to periplasm), no gene assigned.
- Decanoate (n-C10:0) [extracellular space] ⇌ Decanoate (n-C10:0) [periplasm]. Decanoate transport via diffusion (extracellular to periplasm), no gene assigned.
- Ethanol [extracellular space] ⇌ Ethanol [periplasm]. Ethanol transport via diffusion (extracellular to periplasm), encoded by WP_084155029.1 or WP_084155053.1.
- Fe2+ [extracellular space] ⇌ Fe2+ [periplasm]. Iron (II) transport via diffusion (extracellular to periplasm), encoded by WP_084155029.1 or WP_084155053.1.
- Fe3+ [extracellular space] ⇌ Fe3+ [periplasm]. Iron (III) transport via diffusion (extracellular to periplasm), encoded by WP_084155029.1 or WP_084155053.1.
- Formate [extracellular space] ⇌ Formate [periplasm]. Formate transport via diffusion (extracellular to periplasm), encoded by WP_084155029.1 or WP_084155053.1.
- Fumarate [extracellular space] ⇌ Fumarate [periplasm]. Fumarate transport via diffusion (extracellular to periplasm), no gene assigned.
- Sn-Glycero-3-phosphoethanolamine [extracellular space] ⇌ Sn-Glycero-3-phosphoethanolamine [periplasm]. Glycero-3-phosphoethanolamine transport via diffusion (extracellular to periplasm), no gene assigned.
- D-Galacturonate [extracellular space] ⇌ D-Galacturonate [periplasm]. D-galacturonate transport via diffusion (extracellular to periplasm), encoded by WP_084155029.1 or WP_084155053.1.
- D-Gluconate [extracellular space] ⇌ D-Gluconate [periplasm]. D-gluconate transport via diffusion (extracellular to periplasm), no gene assigned.
- D-Glucose [extracellular space] ⇌ D-Glucose [periplasm]. Glucose transport via diffusion (extracellular to periplasm), no gene assigned.
- D-Glucuronate [extracellular space] ⇌ D-Glucuronate [periplasm]. D-glucuronat transport via diffusion (extracellular to periplasm), encoded by WP_084155029.1 or WP_084155053.1.
- Glycerol [extracellular space] ⇌ Glycerol [periplasm]. Glycerol transport via diffusion (extracellular to periplasm), encoded by WP_084155029.1 or WP_084155053.1.
- H2O [extracellular space] ⇌ H2O [periplasm]. H2O transport via diffusion (extracellular to periplasm), encoded by WP_052378349.1 or WP_052378746.1 or WP_084155029.1 or WP_084155053.1 (can also be spontaneous).
- H2 [extracellular space] ⇌ H2 [periplasm]. Hydrogen transport via diffusion (extracellular to periplasm), encoded by WP_084155029.1 or WP_084155053.1.
- H+ [extracellular space] ⇌ H+ [periplasm]. Proton transport via diffusion (extracellular to periplasm), encoded by WP_084155029.1 or WP_084155053.1.
- Hypoxanthine [extracellular space] ⇌ Hypoxanthine [periplasm]. Hypoxanthine transport via diffusion (extracellular to periplasm), encoded by WP_084155029.1 or WP_084155053.1.
- L-Isoleucine [extracellular space] ⇌ L-Isoleucine [periplasm]. L-isoleucine transport via diffusion (extracellular to periplasm), encoded by WP_084155029.1 or WP_084155053.1.
- Potassium [extracellular space] ⇌ Potassium [periplasm]. Potassium transport via diffusion (extracellular to periplasm), encoded by WP_084155029.1 or WP_084155053.1.
- L-Leucine [extracellular space] ⇌ L-Leucine [periplasm]. L-leucine transport via diffusion (extracellular to periplasm), encoded by WP_084155029.1 or WP_084155053.1.
- Methanol [extracellular space] ⇌ Methanol [periplasm]. Methanol transport via diffusion (extracellular to periplasm), encoded by WP_084155029.1 or WP_084155053.1.
- Magnesium [extracellular space] ⇌ Magnesium [periplasm]. Magnesium (Mg+2) transport via diffusion (extracellular to periplasm), encoded by WP_084155029.1 or WP_084155053.1.
- Mn2+ [extracellular space] ⇌ Mn2+ [periplasm]. Manganese (Mn+2) transport via diffusion (extracellular to periplasm), encoded by WP_084155029.1 or WP_084155053.1.
- Sodium [extracellular space] ⇌ Sodium [periplasm]. Sodium transport via diffusion (extracellular to periplasm), encoded by WP_084155029.1 or WP_084155053.1.
- Ammonium [extracellular space] ⇌ Ammonium [periplasm]. Ammonia transport via diffusion (extracellular to periplasm), encoded by WP_084155029.1 or WP_084155053.1 (can also be spontaneous).
- Nickel [extracellular space] ⇌ Nickel [periplasm]. Nickel transport via diffusion (extracellular to periplasm), encoded by WP_084155029.1 or WP_084155053.1.
- Nitrite [extracellular space] ⇌ Nitrite [periplasm]. Nitrite transport via diffusion (extracellular to periplasm), encoded by WP_084155029.1 or WP_084155053.1.
- Nitrate [extracellular space] ⇌ Nitrate [periplasm]. Nitrate transport via diffusion (extracellular to periplasm), encoded by WP_084155029.1 or WP_084155053.1.
- Oxaloacetate [extracellular space] ⇌ Oxaloacetate [periplasm]. Oxaloacetate transport via diffusion extracellular to periplasm (EC 5.3.2.2), no gene assigned.
- Octanoate (n-C8:0) [extracellular space] ⇌ Octanoate (n-C8:0) [periplasm]. Octanoate transport via diffusion (extracellular to periplasm), no gene assigned.
- Orotate [extracellular space] ⇌ Orotate [periplasm]. Orotate transport via diffusion (extracellular to periplasm), no gene assigned.
- Phosphate [extracellular space] ⇌ Phosphate [periplasm]. Phosphate transport via diffusion (extracellular to periplasm), encoded by WP_084155029.1 or WP_084155053.1.
- Propionate (n-C3:0) [extracellular space] ⇌ Propionate (n-C3:0) [periplasm]. Propionate transport via diffusion, encoded by WP_084155029.1 or WP_084155053.1.
- L-Prolinylglycine [extracellular space] ⇌ L-Prolinylglycine [periplasm]. L-Prolinylglycine transport via diffusion (extracellular to periplasm), no gene assigned.
- Pyruvate [extracellular space] ⇌ Pyruvate [periplasm]. Pyruvate transport via diffusion (extracellular to periplasm), encoded by WP_084155029.1 or WP_084155053.1.
- D-Ribose [extracellular space] ⇌ D-Ribose [periplasm]. Ribose transport via diffusion (extracellular to periplasm), no gene assigned.
- Shikimate [extracellular space] ⇌ Shikimate [periplasm]. Shikimate transport via diffusion (extracellular to periplasm), no gene assigned.
- Sulfate [extracellular space] ⇌ Sulfate [periplasm]. Sulfate transport via diffusion (extracellular to periplasm), encoded by WP_084155029.1 or WP_084155053.1.
- D-tartrate [extracellular space] ⇌ D-tartrate [periplasm]. D-tartrate transport via diffusion (extracellular to periplasm), no gene assigned.
- Taurine [extracellular space] ⇌ Taurine [periplasm]. Taurine transport via diffusion (extracellular to periplasm), encoded by WP_084155029.1 or WP_084155053.1.
- L-Valine [extracellular space] ⇌ L-Valine [periplasm]. L-valine transport via diffusion (extracellular to periplasm), encoded by WP_084155029.1 or WP_084155053.1.
- Zinc [extracellular space] ⇌ Zinc [periplasm]. Zinc (Zn+2) transport via diffusion (extracellular to periplasm), encoded by WP_084155029.1 or WP_084155053.1.